5-phospho-alpha-D-ribose 1-diphosphate biosynthesis in Francisella tularensis subsp. tularensis SCHU S4

Class: Metabolic intermediate biosynthesis. Proteins placed by automatic annotation (unreviewed entries).

Sub-pathway: 5-phospho-alpha-D-ribose 1-diphosphate from D-ribose 5-phosphate (route I)
Step 1 of 1: ribose-phosphate diphosphokinase (EC 2.7.6.1). Genes: prsA (FTT_0674, Q5NH02)
  D-ribose 5-phosphate + ATP = 5-phospho-alpha-D-ribose 1-diphosphate + AMP + H(+) [RHEA:15609]

Not placed at a step:
Member: phosphopentomutase (EC 5.4.2.7). Genes: deoB (FTT_0113, Q5NIF9)
  2-deoxy-alpha-D-ribose 1-phosphate = 2-deoxy-D-ribose 5-phosphate [RHEA:27658]
  alpha-D-ribose 1-phosphate = D-ribose 5-phosphate [RHEA:18793]
